A KEGG organism pathway
Organism: Achromobacter mucicolens (Prokaryotes > Bacteria > Betaproteobacteria > Achromobacter)
Derived from the reference map by orthology, which does not show that the pathway is active here.
Only part of this genome's gene assignments is listed here.

[Reaction sequence 1 (genes listed for only part of it)]
1) D-Glucose 1-phosphate => dTDP-glucose. dTTP + D-Glucose 1-phosphate <=> Diphosphate + dTDP-glucose (R02328, EC 2.7.7.24). Catalysed by glucose-1-phosphate thymidylyltransferase: rfbA (PE062_23005).
2) dTDP-glucose => dTDP-4-oxo-6-deoxy-D-glucose. dTDP-glucose <=> dTDP-4-oxo-6-deoxy-D-glucose + H2O (R06513, EC 4.2.1.46). Catalysed by dTDP-glucose 4,6-dehydratase: rfbB (PE062_23010).
3) dTDP-4-oxo-6-deoxy-D-glucose <=> dTDP-4-dehydro-beta-L-rhamnose (R06514, EC 5.1.3.13). Catalysed by dTDP-4-dehydrorhamnose 3,5-epimerase: rfbC (PE062_23000).
4) dTDP-4-dehydro-beta-L-rhamnose => dTDP-L-rhamnose. Reaction R02777.

[Further reactions]
  D-Glucose 1-phosphate <=> D-Glucose 6-phosphate (R08639, EC 5.4.2.2). Catalysed by phosphomannomutase / phosphoglucomutase: PE062_14425.
  1D-myo-Inositol 3-phosphate => myo-Inositol. 1D-myo-Inositol 3-phosphate + H2O <=> myo-Inositol + Orthophosphate (R01187, EC 3.1.3.25). Catalysed by myo-inositol-1(or 4)-monophosphatase: PE062_14870.

Name of this pathway: Streptomycin biosynthesis - Achromobacter mucicolens
KEGG pathway amui00521
Class: Metabolism > Biosynthesis of other secondary metabolites

[Modules complete in this genome]
  dTDP-L-Rha biosynthesis, Glc-1P => dTDP-L-Rha (M00793)
